Pathway: Nicotinate and nicotinamide metabolism - Afipia carboxydohydrogena
KEGG pathway pcax00760
Organism: Afipia carboxydohydrogena (Prokaryotes > Bacteria > Alphaproteobacteria > Afipia)
Genes are placed on KEGG's reference pathway by orthology. The organism may not use every step.
Class: Metabolism > Metabolism of cofactors and vitamins

[NAD biosynthesis, aspartate => quinolinate => NAD (module M00115, complete in this genome)]
Step 1: L-Aspartate => Iminoaspartate. L-Aspartate + Oxygen <=> Iminoaspartate + Hydrogen peroxide (R00481, EC 1.4.3.16). Catalysed by L-aspartate oxidase: AFIC_002344.
Step 2: Iminoaspartate => Quinolinate. Quinolinate + 2 H2O + Orthophosphate <=> Iminoaspartate + Glycerone phosphate (R04292, EC 2.5.1.72). Catalysed by quinolinate synthase: nadA (AFIC_002343).
Step 3: Quinolinate => Nicotinate D-ribonucleotide. Nicotinate D-ribonucleotide + Diphosphate + CO2 <=> Quinolinate + 5-Phospho-alpha-D-ribose 1-diphosphate (R03348, EC 2.4.2.19). Catalysed by nicotinate-nucleotide pyrophosphorylase (carboxylating): nadC (AFIC_002345).
Step 4: Nicotinate D-ribonucleotide <=> Deamino-NAD+. ATP + Nicotinate D-ribonucleotide <=> Diphosphate + Deamino-NAD+ (R03005, EC 2.7.7.18). Catalysed by nicotinate-nucleotide adenylyltransferase: AFIC_003043.
Step 5: Deamino-NAD+ => NAD+. ATP + Deamino-NAD+ + Ammonia <=> AMP + Diphosphate + NAD+ (R00189, EC 6.3.1.5). Catalysed by NAD+ synthase: AFIC_002000.

[Further reactions]
  Nicotinate => 6-Hydroxynicotinate. Nicotinate + H2O + 2 Ferricytochrome <=> 6-Hydroxynicotinate + 2 Ferrocytochrome + 2 H+ (R09473, EC 1.17.2.1). Catalysed by nicotinate dehydrogenase subunit A: AFIC_002245; nicotinate dehydrogenase subunit B: AFIC_002244.
  Succinate semialdehyde => Succinate. Succinate semialdehyde + NAD+ + H2O <=> Succinate + NADH + H+ (R00713, EC 1.2.1.16). Catalysed by succinate-semialdehyde dehydrogenase / glutarate-semialdehyde dehydrogenase: AFIC_002470.
  Succinate semialdehyde => Succinate. Succinate semialdehyde + NADP+ + H2O <=> Succinate + NADPH + H+ (R00714, EC 1.2.1.16, 1.2.1.79). Catalysed by succinate-semialdehyde dehydrogenase / glutarate-semialdehyde dehydrogenase: AFIC_002470.
  Nicotinate D-ribonucleotide <=> Nicotinate. Nicotinate D-ribonucleotide + Diphosphate + ADP + Orthophosphate <=> Nicotinate + 5-Phospho-alpha-D-ribose 1-diphosphate + ATP + H2O + H+ (R01724, EC 6.3.4.21). Catalysed by nicotinate phosphoribosyltransferase: pncB (AFIC_001425).
  Nicotinate D-ribonucleotide => Nicotinate D-ribonucleoside. Nicotinate D-ribonucleotide + H2O <=> Nicotinate D-ribonucleoside + Orthophosphate (R03346, EC 3.1.3.5). Catalysed by 5'/3'-nucleotidase: surE (AFIC_001643).
  Deamino-NAD+ => Nicotinate D-ribonucleotide. Deamino-NAD+ + H2O <=> AMP + Nicotinate D-ribonucleotide (R03004, EC 3.6.1.9). Catalysed by nucleoside triphosphate diphosphatase: mazG (AFIC_001743).
  NAD+ => Nicotinamide D-ribonucleotide. NAD+ + H2O <=> AMP + Nicotinamide D-ribonucleotide (R00103, EC 3.6.1.9). Catalysed by nucleoside triphosphate diphosphatase: mazG.
  Nicotinamide D-ribonucleotide <=> NAD+. ATP + Nicotinamide D-ribonucleotide <=> Diphosphate + NAD+ (R00137, EC 2.7.7.18). Catalysed by nicotinate-nucleotide adenylyltransferase: AFIC_003043.
  NAD+ => NADP+. ATP + NAD+ <=> ADP + NADP+ (R00104, EC 2.7.1.23). Catalysed by NAD+ kinase: AFIC_001289.
  NAD+ <=> NADP+. NADPH + NAD+ + H+ <=> NADP+ + NADH + H+ (R13176, EC 7.1.1.1). Catalysed by proton-translocating NAD(P)+ transhydrogenase subunit alpha: AFIC_000836, AFIC_000837; proton-translocating NAD(P)+ transhydrogenase subunit beta: AFIC_000838.
  Nicotinamide D-ribonucleotide => Nicotinamide-beta-riboside. Nicotinamide D-ribonucleotide + H2O <=> Nicotinamide-beta-riboside + Orthophosphate (R02323, EC 3.1.3.5). Catalysed by 5'/3'-nucleotidase: surE.

[Modules complete in this genome]
  NAD biosynthesis, aspartate => quinolinate => NAD (M00115)
